Organism: Homo sapiens
Evidence: text mining, prediction, high-throughput screens or automatic expansion of pathway diagrams; not curated as such by hand

Text-mined or predicted regulation:
1. HNF4A (Hepatocyte nuclear factor 4-alpha) induces transcription of [this gene product] [ExTRI; PMID 18068697]
2. MXD1 (Max dimerization protein 1) induces transcription of [this gene product] [ExTRI; PMID 18068697]
3. POU2F3 (POU domain, class 2, transcription factor 3) induces transcription of [this gene product] [ExTRI; PMID 12659859]
4. Transcription factors without a cited paper, each regulates transcription of [this gene product]: E2F1, EGR1, FOXA1, TFAP2C [PAZAR, DoRothEA confidence D]; PAX5, POU2F2 [ReMap, DoRothEA confidence D]; TAF1 [ENCODE-proximal]

Target: MX1
Identifier: P20591
Protein name: Interferon-induced GTP-binding protein Mx1